7-dehydroporiferasterol biosynthesis in Cladosiphon okamuranus
Subsystem of cokagem C.okamuranus carotenoid curated, a genome-scale metabolic model of Cladosiphon okamuranus. It holds 3 reactions and 7 genes.

1. Cycloeucalenol lyase (cyclopropane-decyclizing) (CYCLOEUCALENOL-CYCLOISOMERASE-RXN)
   cycloeucalenol => obtusifoliol  (cytosol)
   Genes: g7128.t1

2. poriferst-7-enol C-5 desaturase (RXN-13892)
   2 a ferrocytochrome b5 + oxygen + 2 H+ + poriferst-7-enol => 2 a ferricytochrome b5 + porifersta-5,7-dienol + 2 H2O  (cytosol)
   Genes: (g18148.t1) or (g5475.t1)

3. sterol methyltransferase (RXN-4021)
   S-adenosyl-L-methionine + cycloartenol => H+ + 24-methylenecycloartanol + S-adenosyl-L-homocysteine  (cytosol)
   Genes: (g16973.t1) or (g9737.t1) or (g10837.t1) or (g10837.t2)